# O-Antigen nucleotide sugar biosynthesis - Macrococcus sp. IME1552
KEGG pathway macr00541
Organism: Macrococcus sp. IME1552 (Prokaryotes > Bacteria > Bacilli > Macrococcus)
The steps and any description are KEGG's general ones. This genome's genes are matched to them by orthology.
Class: Metabolism > Glycan biosynthesis and metabolism

## UDP-L-FucNAc biosynthesis, UDP-GlcNAc => UDP-L-FucNAc (module M00923, complete in this genome)
1. UDP-N-acetyl-alpha-D-glucosamine => UDP-2-acetamido-2,6-dideoxy-beta-L-arabino-hexos-4-ulose. UDP-N-acetyl-alpha-D-glucosamine <=> UDP-2-acetamido-2,6-dideoxy-beta-L-arabino-hexos-4-ulose + H2O (R09697, EC 4.2.1.115). Catalysed by UDP-N-acetylglucosamine 4,6-dehydratase: BHM04_11825.
2. UDP-2-acetamido-2,6-dideoxy-beta-L-arabino-hexos-4-ulose <=> UDP-2-acetamido-2,6-dideoxy-beta-L-lyxo-4-hexulose (R12553, EC 1.1.1.367). Catalysed by UDP-2-acetamido-2,6-beta-L-arabino-hexul-4-ose reductase: BHM04_11830.
3. UDP-2-acetamido-2,6-dideoxy-beta-L-lyxo-4-hexulose => UDP-2-acetamido-2,6-dideoxy-beta-L-talose. UDP-2-acetamido-2,6-dideoxy-beta-L-lyxo-4-hexulose + NADPH + H+ <=> UDP-2-acetamido-2,6-dideoxy-beta-L-talose + NADP+ (R12552, EC 1.1.1.367). Catalysed by UDP-2-acetamido-2,6-beta-L-arabino-hexul-4-ose reductase: BHM04_11830.
4. UDP-2-acetamido-2,6-dideoxy-beta-L-talose <=> UDP-N-acetyl-beta-L-fucosamine (R10676, EC 5.1.3.28). Catalysed by UDP-N-acetyl-L-fucosamine synthase: BHM04_11835.

## UDP-ManNAcA biosynthesis, UDP-GlcNAc => UDP-ManNAcA (module M01014, complete in this genome)
1. UDP-N-acetyl-alpha-D-glucosamine <=> UDP-N-acetyl-D-mannosamine (R00420, EC 5.1.3.14). Catalysed by UDP-N-acetylglucosamine 2-epimerase (non-hydrolysing): BHM04_12110.
2. UDP-N-acetyl-D-mannosamine => UDP-N-acetyl-D-mannosaminouronate. UDP-N-acetyl-D-mannosamine + 2 NAD+ + H2O <=> UDP-N-acetyl-D-mannosaminouronate + 2 NADH + 2 H+ (R03317, EC 1.1.1.336). Catalysed by UDP-N-acetyl-D-mannosaminuronic acid dehydrogenase: BHM04_06150.

## Further reactions
* UDP-N-acetyl-alpha-D-glucosamine => UDP-2-acetamido-4-dehydro-2,6-dideoxyglucose. UDP-N-acetyl-alpha-D-glucosamine <=> UDP-2-acetamido-4-dehydro-2,6-dideoxyglucose + H2O (R10266, EC 4.2.1.135). Catalysed by UDP-N-acetylglucosamine 4,6-dehydratase: BHM04_06105.
* D-Glucose 1-phosphate <=> UDP-glucose. UTP + D-Glucose 1-phosphate <=> Diphosphate + UDP-glucose (R00289, EC 2.7.7.9). Catalysed by UTP--glucose-1-phosphate uridylyltransferase: BHM04_06305.
* N-Acetyl-alpha-D-glucosamine 1-phosphate => UDP-N-acetyl-alpha-D-glucosamine. UTP + N-Acetyl-alpha-D-glucosamine 1-phosphate <=> Diphosphate + UDP-N-acetyl-alpha-D-glucosamine (R00416, EC 2.7.7.23). Catalysed by bifunctional UDP-N-acetylglucosamine pyrophosphorylase / glucosamine-1-phosphate N-acetyltransferase: BHM04_11075.

## Other genes on the map
* BHM04_08320: UDP-glucose 4-epimerase GalE [K01784; EC 5.1.3.2]

## Modules complete in this genome
* UDP-L-FucNAc biosynthesis, UDP-GlcNAc => UDP-L-FucNAc (M00923)
* UDP-ManNAcA biosynthesis, UDP-GlcNAc => UDP-ManNAcA (M01014)
